Glycosylphosphatidylinositol-anchor biosynthesis in Conexibacter arvalis

Class: Glycolipid biosynthesis. Proteins placed by automatic annotation (unreviewed entries).

Other members. Genes: BDZ31_000677 (A0A840IAF8)
